Organism: Chenopodium quinoa
Source: MapMan bin assignment (MapMan store resource 546)

PPP Fe-Zn-dependent families (57):
aur62010918-ra, aur62002900-ra, aur62010760-ra, aur62026540-ra, aur62005557-ra, aur62035563-ra, aur62028241-ra, aur62041331-ra, aur62000744-ra, aur62032376-ra, aur62040939-ra, aur62005558-ra, aur62041198-ra, aur62024843-ra, aur62025854-ra, aur62023910-ra, aur62001116-ra, aur62018026-ra, aur62006064-ra, aur62001558-ra, aur62004856-ra, aur62029855-ra, aur62043748-ra, aur62015899-ra, aur62017752-ra,
aur62000018-ra, aur62019189-ra, aur62044459-ra, aur62041583-ra, aur62040931-ra, aur62016132-ra, aur62020051-ra, aur62001877-ra, aur62024176-ra, aur62032900-ra, aur62024011-ra, aur62041405-ra, aur62003714-ra, aur62012150-ra, aur62001725-ra, aur62005220-ra, aur62043784-ra, aur62036673-ra, aur62019761-ra, aur62022057-ra, aur62040686-ra, aur62002122-ra, aur62038336-ra, aur62035258-ra, aur62009674-ra,
aur62004847-ra, aur62026926-ra, aur62034596-ra, aur62039444-ra, aur62009166-ra, aur62020222-ra, aur62020323-ra

PPM/PP2C Mn/Mg-dependent families (89):
aur62000300-ra, aur62000715-ra, aur62000724-ra, aur62000998-ra, aur62001620-ra, aur62001731-ra, aur62001792-ra, aur62002830-ra, aur62005240-ra, aur62005248-ra, aur62006130-ra, aur62006135-ra, aur62006287-ra, aur62006431-ra, aur62006647-ra, aur62007253-ra, aur62007666-ra, aur62009182-ra, aur62009183-ra, aur62009184-ra, aur62009185-ra, aur62009580-ra, aur62010018-ra, aur62010140-ra, aur62010911-ra,
aur62011247-ra, aur62011742-ra, aur62011976-ra, aur62012034-ra, aur62012136-ra, aur62013008-ra, aur62013133-ra, aur62013380-ra, aur62013466-ra, aur62015370-ra, aur62016166-ra, aur62016222-ra, aur62018745-ra, aur62018923-ra, aur62019354-ra, aur62019453-ra, aur62019501-ra, aur62020044-ra, aur62020159-ra, aur62020310-ra, aur62021294-ra, aur62021414-ra, aur62022042-ra, aur62022043-ra, aur62022044-ra,
aur62022420-ra, aur62022905-ra, aur62024575-ra, aur62024798-ra, aur62024858-ra, aur62025544-ra, aur62026230-ra, aur62026336-ra, aur62026415-ra, aur62027354-ra, aur62027436-ra, aur62027768-ra, aur62029021-ra, aur62029785-ra, aur62031279-ra, aur62032285-ra, aur62032286-ra, aur62032363-ra, aur62032423-ra, aur62035082-ra, aur62035145-ra, aur62035985-ra, aur62036176-ra, aur62037293-ra, aur62037352-ra,
aur62037693-ra, aur62038533-ra, aur62038883-ra, aur62039266-ra, aur62040374-ra, aur62040699-ra, aur62041206-ra, aur62041457-ra, aur62042174-ra, aur62042584-ra, aur62042678-ra, aur62043535-ra, aur62043572-ra, aur62043800-ra

MapMan bin: Protein modification > phosphorylation > protein serine/threonine phosphatase superfamily
Identifier: 18.4.25
Parent bin: Protein modification > phosphorylation
Child terms with annotated genes: Protein modification > phosphorylation > protein serine/threonine phosphatase superfamily > PPP Fe-Zn-dependent phosphatase families (57); Protein modification > phosphorylation > protein serine/threonine phosphatase superfamily > PPM/PP2C Mn/Mg-dependent phosphatase families (89)
